AGORA2 Tannerella forsythia ATCC 43037: Reactions with no subsystem
Organism: Tannerella forsythia ATCC 43037
10 reactions and 3 genes.

reaction | equation | compartment | EC | gene rule | PMID
ATP synthase (four protons for one ATP), periplasmatic | ADP [cytosol] + 4 H+ [periplasm] + phosphate [cytosol] → ATP [cytosol] + H2O [cytosol] + 3 H+ [cytosol] | several | - | - | -
cytochrome oxidase bd (ubiquinol-8: 2 protons), periplasmatic | 2 H+ [cytosol] + 0.5 O2 [cytosol] + Ubiquinol-8 [cytosol] → H2O [cytosol] + 2 H+ [periplasm] + Ubiquinone-8 [cytosol] | several | - | - | -
Fe2 NAD oxidoreductase | 2 Fe2+ + H+ + NAD+ ⇌ 2 Fe3+ + NADH | cytosol | - | g.26084.CDS.2417 | -
biomass321 | 0.0030965 10-Formyltetrahydrofolate + 0.0030965 2-Demethylmenaquinone 8 + 0.0030965 5-Methyltetrahydrofolate + 0.0030965 acyl carrier protein + 0.025011 Peptidoglycan polymer (n subunits) + 0.0030965 Adenosylcobalamin + 0.42793 L-alanine + 0.0030965 S-Adenosyl-L-methionine + 0.2467 L-arginine + 0.20083 L-asparagine + 0.20083 L-aspartate + 40.1102 ATP + 0.0030965 calcium(2+) + 0.0030965 Chloride + 0.010648 cardiolipin (tetraoctadecanoyl, n-C18:0) + 0.010648 cardiolipin (14-methyl-hexadecanoyl, anteiso-C17) + 0.010648 cardiolipin (15-methyl-hexadecanoyl, iso-C17) + 0.0030965 CoA + 0.0030965 Co2+ + 0.025011 core oligosaccharide lipid A + 0.084104 CTP + 0.0030965 Cu2+ + 0.076146 L-cysteine + 0.01699 dATP + 0.015052 dCTP + 0.015052 dGTP + DNA replication + 0.02504 dTDP-L-rhamnose + 0.01699 dTTP + 0.0030965 FAD + 0.0030965 Fe2+ + 0.0030965 Fe3+ + 0.21909 L-glutamine + 0.21909 L-glutamate + 0.50987 Glycine + 0.0030965 Reduced glutathione + 0.13541 GTP + 35.5403 H2O + 0.079264 L-histidine + 0.2418 L-isoleucine + 0.0030965 potassium + 0.02504 KDO(2)-lipid IV(A) with laurate + 0.37539 L-leucine + 0.28544 L-lysine + 0.1278 L-methionine + 0.0030965 magnesium + 0.0030965 Mn2+ + 0.0030965 Menaquinone 8 + 0.0030965 NAD+ + 0.0030965 NADP+ + 0.010648 phosphatidylethanolamine (dioctadecanoyl, n-C18:0) + 0.010648 Phosphatidylethanolamine (14-methyl-hexadecanoyl, anteiso-C17) + 0.010648 Phosphatidylethanolamine (15-methyl-hexadecanoyl, iso-C17) + 0.010648 Phosphatidylglycerol (dioctadecanoyl, n-C18:0) + 0.010648 Phosphatidylglycerol (14-methyl-hexadecanoyl, anteiso-C17) + 0.010648 Phosphatidylglycerol (15-methyl-hexadecanoyl, iso-C17) + 0.15452 L-phenylalanine + 0.0030965 Protoheme + 0.18435 L-proline + Protein biosynthesis + 0.0030965 Putrescine + 0.0030965 Pyridoxal 5-phosphate + 0.0030965 Ubiquinone-8 + 0.0030965 Riboflavin + RNA transcription + 0.17946 L-serine + 0.0030965 Siroheme + 0.0030965 sulfate + 0.0030965 Spermidine + 0.0030965 5,6,7,8-Tetrahydrofolate + 0.0030965 Thiamine diphosphate + 0.21107 L-threonine + 0.047202 L-tryptophan + 0.12068 L-tyrosine + 0.025011 Undecaprenyl diphosphate + 0.090832 UTP + 0.35223 L-valine + 0.0030965 Zinc → 0.025011 Peptidoglycan polymer (n-1 subunits) + 40 ADP + 0.0030965 apoprotein + Produced biomass + 0.0030965 Cobinamide + 0.0030965 5,6-Dimethylbenzimidazole + 40 H+ + 39.9969 phosphate + 0.4846 Diphosphate | cytosol | - | - | -
flavin reductase (NAD) | H+ + NADH + Riboflavin → NAD+ + Reduced riboflavin | cytosol | 1.5.1.36, 1.5.1.41 | g.26084.CDS.2350 | -
hydrogenase (ubiquinone-8: 2 protons), periplasmatic | Hydrogen [cytosol] + 2 H+ [cytosol] + Ubiquinone-8 [cytosol] → 2 H+ [periplasm] + Ubiquinol-8 [cytosol] | several | - | - | -
NADH dehydrogenase (ubiquinone-8 ) | H+ + NADH + Ubiquinone-8 → NAD+ + Ubiquinol-8 | cytosol | 1.6.5.3 | g.26084.CDS.1052 | -
NADH dehydrogenase (demethylmenaquinone-8 & 0 protons) | 2-Demethylmenaquinone 8 + H+ + NADH → 2-Demethylmenaquinol 8 + NAD+ | cytosol | 1.6.5.3 | g.26084.CDS.1052 | -
cytochrome oxidase bd (menaquinol-8: 2 protons), periplasmatic | 2 H+ [cytosol] + Menaquinol 8 [cytosol] + 0.5 O2 [cytosol] → H2O [cytosol] + 2 H+ [periplasm] + Menaquinone 8 [cytosol] | several | - | - | -
NADH dehydrogenase (menaquinone-8 & 0 protons) | H+ + Menaquinone 8 + NADH → Menaquinol 8 + NAD+ | cytosol | 1.6.5.3 | g.26084.CDS.1052 | -

Genes: g.26084.CDS.2417, g.26084.CDS.2350, g.26084.CDS.1052